MapMan bin: Cell division > DNA replication > preinitiation > DNA topoisomerase *(TOP1)
Species: Solanum tuberosum
Database: MapMan bin assignment (Mercator4 v7, UniTato)
Identifier: 12.1.1.5
Parent bin: Cell division > DNA replication > preinitiation

Genes assigned to this bin (1):
- Soltu.DM.07G017030
